Organism: Gossypium raimondii

Inferred computationally, by protein orthology, from the curated rice pathway; names of forms and residue numbers follow that pathway's proteins.

Steps (the source gives no order; links and order are inferred where one step's product is used by another):

(1) Expression of bZIP23 (ABA-dependent)
Outputs: Homologues of OsAREB8
Compartment: nucleoplasm
Where:
  Homologues of OsAREB8 = any of LOC105797323, LOC105769230, LOC105782227, LOC105770565, LOC105795245, LOC105762817
Followed by: step 2

(2) Expression of TOC1 (ABA-dependent)
Outputs: LOC105788428
Compartment: nucleoplasm
Activated by: Homologues of OsAREB8

(3) Expression of Ehd2 (ABA-dependent)
Outputs: Homologues of Ehd2
Compartment: nucleoplasm
Where:
  Homologues of Ehd2 = any of LOC105803138, LOC105762591, LOC105790685

(4) Expression of PhyB (ABA-dependent)
Outputs: LOC105776987
Compartment: nucleoplasm
Inhibited by: ABA
Where:
  ABA = (+)-abscisate

Genes (11): LOC105762591, LOC105762817, LOC105769230, LOC105770565, LOC105776987, LOC105782227, LOC105788428, LOC105790685, LOC105795245, LOC105797323, LOC105803138

Pathway: Drought escape (DE) via ABA-dependent pathway
Plant Reactome R-GRA-9928995

Parent pathway: Mild drought